FMN biosynthesis in Zosterops borbonicus

Class: Cofactor biosynthesis. Proteins placed by automatic annotation (unreviewed entries).

Sub-pathway: FMN from riboflavin (ATP route)
Step 1 of 1: riboflavin kinase (EC 2.7.1.26). Genes: HGM15179_011330 (A0A8K1GCM1)
  riboflavin + ATP = FMN + ADP + H(+) [RHEA:14357]
